A KEGG organism pathway
Organism: Gavia stellata (red-throated loon) (Eukaryotes > Animals > Birds > other Neoaves)
Derived from the reference map by orthology, which does not show that the pathway is active here.
Only part of this genome's gene assignments is listed here.

Genes
- IDE (104260620): insulysin [K01408; EC 3.4.24.56]
- NECTIN1 (104260338): poliovirus receptor-related protein 1 [K06081]
- ITGB3 (104258643): LOW QUALITY PROTEIN: integrin beta-3 [K06493]
- IGF2R (104257293): cation-independent mannose-6-phosphate receptor [K06564]

Name of this pathway: Virion - Herpesvirus - Gavia stellata (red-throated loon)
KEGG pathway gste03266
Class: Genetic Information Processing > Information processing in viruses
